mevalonate pathway I

Organism: Eucalyptus grandis
Source: EgrandisCyc enzyme list, placed on PMN pathways by enzyme name (computationally predicted pathway/genome database)

Identifier: PWY-922
Synonyms: isoprenoid pathway; MVA pathway; isopentenyl diphosphate biosynthesis; dimethylallyl diphosphate biosynthesis
Pathway class: Mevalonate Pathways
Part of: superpathway of geranylgeranyldiphosphate biosynthesis I (via mevalonate)
Linked pathways: 3-methylbut-3-en-1-yl diphosphate -> geranyl diphosphate biosynthesis; acetyl-CoA -> pyruvate decarboxylation to acetyl CoA; prenyl diphosphate -> trans, trans-farnesyl diphosphate biosynthesis; (2E,6E)-farnesyl diphosphate -> superpathway of ergosterol biosynthesis I
Evidence in the reference record: computational

Summary (from the reference record of this pathway):
General Information: The biosynthesis of 3-methylbut-3-en-1-yl diphosphate (IPP) occurs via two distinct routes: the mevalonate pathway I (MVA pathway, this pathway) and the methylerythritol phosphate pathway I (MEP pathway). In the former, IPP is synthesized from the condensation of three acetyl-CoA molecules; General background: The biosynthesis of isopentenyl pyrophosphate (IPP) occurs via two distinct routes: the mevalonate pathway (MVA pathway, this pathway) and the methylerythritol phosphate pathway I (MEP pathway) [PMID 10584331]. In the former, IPP is synthesized from the condensation of three acetyl-CoA molecules; in contrast the MEP pathway occurs via the condensation of pyruvate and D-glyceraldehyde 3-phosphate. For many years, the MVA pathway was considered to be the sole source of IPP in all living organisms, however, several inconsistencies led to the discovery of the MEP pathway in bacteria and plants. In the latter the MVA pathway is located in the cytosol whilst the MEP pathway is found in plastids [PMID 12735695]. In eukaryotic cells, the mevalonate pathway leads to phytosterol biosynthesis (plants), superpathway of ergosterol biosynthesis I and dolichols via the formation of farnesyl diphosphate (FPP). IPP from this pathway is also used to synthesize cytosolic geranylgeranyl diphosphate (GGPP) which is used (along with FPP) for the prenylation of proteins. In plants, the mevalonate pathway is also a source of isoprene units for the biosynthesis of a variety of terpenoids (cytokinins, brassinosteroids, sesquiterpenes, polyprenoids). However, the MVA pathway appears not to function independently from the MEP pathway but rather interacts through metabolic cross-talk [PMID 12736259]. About the pathway: This pathway described as mevalonat pathway displays the enzymatic steps that lead to mevalonate and the further conversion towards dimethylallyl pyrophosphate (DMPP) one of the crucial intermediates that give rise to several terpenoid and plant hormone pathways. Most of the enzymes characterized in Arabidopsis thaliana from this pathway have been demonstrated to be fully functional, largely through functional complementation of bacterial and yeast mutant strains. The first enzyme of the pathway, i.e. acetoacetyl (AcAc)-CoA thiolase (AACT; EC 2.3.1.9) that catalyzes the condensation of two acetyl-CoA to form acetoacetyl-CoA has not yet been identified in Arabidopsis. The following enzyme hydroxymethylglutaryl-CoA synthase (HMGS) catalyzes the formation of the thermodynamically favourable aldol condensation of one molecule of AcAc-CoA with acetyl-CoA to form one molecule of S-HMG-CoA [PMID 8566777]. The proposal that the conversion from acetyl-CoA to hydroxymethylglutaryl-CoA comprising two enzymatic steps is carried out by a single enzyme [PMID 1685759] [PMID 8123686] was not confirmed as the yeast mutant deficient in acetoacetyl-CoA thiolase could not be functionally complemented. The isolation and characterization of hydroxymethylglutaryl-CoA synthase from Brassica juncea indicates that those conversions are conducted by two independent proteins [PMID 15233626]. The last enzymatic step to form mevalonate is accomplished by hydroxymethylglutaryl-CoA (HMG-CoA) reductase, which are encoded in Arabidopsis by two genes HMG1 and HMG2 from which HMG1 forms two isoforms, HMGR1S and HMGR1L [PMID 10333388]. The enzyme is located within the Endoplasmatic Reticulum (ER) but has also been found within new and so far unidentified vesicular structures in the cytoplasm and within the vacuole of differentiated cotyledon cells [PMID 15618432]. The remaining steps towards DMPP comprise two phosphorylation steps to convert mevalonate to mevalonate-5-diphosphate [PMID 7958957] [PMID 10794536]. Following the ATP-dependent decarboxylation of mevalonate-5-diphosphate to generate isopentenyl-pyrophosphate (IPP) [PMID 10344201] the final enzyme of the pathway, isopentenyl-diphosphate delta-isomerase encoded by two genes (IPP1, IPP2) forms dimethylallyl pyrophosphate (DMPP) [PMID 9484444].

Reactions in order:
1. 2 acetyl-CoA <=> acetoacetyl-CoA + coenzyme A (EC 2.3.1.16, 2.3.1.9; ACETYL-COA-ACETYLTRANSFER-RXN)
   enzyme: acetyl-CoA acetyltransferase, encoded by Eucgr.H00849, Eucgr.L00148, Eucgr.L01056
2. acetoacetyl-CoA + H2O + acetyl-CoA => H+ + coenzyme A + (S)-3-hydroxy-3-methylglutaryl-CoA (EC 2.3.3.10; HYDROXYMETHYLGLUTARYL-COA-SYNTHASE-RXN)
   enzyme: hydroxymethyl glutaryl-CoA synthase, encoded by Eucgr.D01931
3. 2 H+ + 2 NADPH + (S)-3-hydroxy-3-methylglutaryl-CoA <=> 2 NADP+ + coenzyme A + (R)-mevalonate (EC 1.1.1.34; 1.1.1.34-RXN)
   enzyme: hydroxymethylglutaryl-CoA reductase, encoded by Eucgr.H05008, Eucgr.H05007, Eucgr.H05009, Eucgr.F01818, Eucgr.F03606, Eucgr.I01544, Eucgr.J02561, Eucgr.I02200
4. (R)-mevalonate + ATP <=> H+ + (R)-5-phosphomevalonate + ADP (EC 2.7.1.36; MEVALONATE-KINASE-RXN)
   enzyme: mevalonate kinase, encoded by Eucgr.B01993
5. (R)-5-phosphomevalonate + ATP <=> (R)-mevalonate diphosphate + ADP (EC 2.7.4.2; PHOSPHOMEVALONATE-KINASE-RXN)
   enzyme: phosphomevalonate kinase, encoded by Eucgr.E01312
6. (R)-mevalonate diphosphate + ATP => phosphate + CO2 + 3-methylbut-3-en-1-yl diphosphate + ADP (EC 4.1.1.33; DIPHOSPHOMEVALONTE-DECARBOXYLASE-RXN)
   enzyme: diphosphomevalonate decarboxylase, encoded by Eucgr.G02693, Eucgr.J00991
7. 3-methylbut-3-en-1-yl diphosphate <=> prenyl diphosphate (EC 5.3.3.2; IPPISOM-RXN)
   enzyme: isopentenyl-diphosphate Delta-isomerase, encoded by Eucgr.H01393, Eucgr.A01783

Genes (18): Eucgr.H00849, Eucgr.L00148, Eucgr.L01056, Eucgr.D01931, Eucgr.H05008, Eucgr.H05007, Eucgr.H05009, Eucgr.F01818, Eucgr.F03606, Eucgr.I01544, Eucgr.J02561, Eucgr.I02200, Eucgr.B01993, Eucgr.E01312, Eucgr.G02693, Eucgr.J00991, Eucgr.H01393, Eucgr.A01783
